Organism: Magnolia biondii
Source: MapMan bin assignment (PLAZA 5.0)

TRNA (2):
MBI02_g30882_MAGBIO, MBI04_g17077_MAGBIO

C-to-U editing (97):
MBI07_g43862_MAGBIO, MBI01_g15492_MAGBIO, MBI04_g17073_MAGBIO, MBI02_g38753_MAGBIO, MBI17_g11161_MAGBIO, MBI06_g32149_MAGBIO, MBI13_g42950_MAGBIO, MBI02_g15391_MAGBIO, MBI05_g02650_MAGBIO, MBI19_g30014_MAGBIO, MBI07_g08876_MAGBIO, MBI05_g10863_MAGBIO, MBI19_g24367_MAGBIO, MBI06_g08450_MAGBIO, MBI07_g02005_MAGBIO, MBI03_g44736_MAGBIO, MBI19_g37043_MAGBIO, MBI16_g29181_MAGBIO, MBI19_g03105_MAGBIO, MBI16_g34536_MAGBIO, MBI12_g34006_MAGBIO, MBI04_g08936_MAGBIO, MBI04_g33814_MAGBIO, MBI04_g08939_MAGBIO, MBI19_g42985_MAGBIO,
MBI02_g34270_MAGBIO, MBI18_g21566_MAGBIO, MBI06_g15764_MAGBIO, MBI19_g24074_MAGBIO, MBI04_g06998_MAGBIO, MBI11_g35036_MAGBIO, MBI07_g22363_MAGBIO, MBI07_g45038_MAGBIO, MBI13_g40318_MAGBIO, MBI19_g09829_MAGBIO, MBI18_g01959_MAGBIO, MBI06_g47000_MAGBIO, MBI09_g44560_MAGBIO, MBI18_g38400_MAGBIO, MBI09_g34416_MAGBIO, MBI18_g10390_MAGBIO, MBI04_g25321_MAGBIO, MBI13_g09220_MAGBIO, MBI08_g43705_MAGBIO, MBI15_g26828_MAGBIO, MBI19_g26307_MAGBIO, MBI10_g19237_MAGBIO, MBI18_g09635_MAGBIO, MBI15_g18242_MAGBIO, MBI16_g38065_MAGBIO,
MBI02_g37278_MAGBIO, MBI19_g44505_MAGBIO, MBI10_g00721_MAGBIO, MBI04_g08374_MAGBIO, MBI19_g03267_MAGBIO, MBI14_g08212_MAGBIO, MBI02_g15366_MAGBIO, MBI06_g01050_MAGBIO, MBI19_g14786_MAGBIO, MBI16_g41357_MAGBIO, MBI11_g15909_MAGBIO, MBI19_g14787_MAGBIO, MBI04_g29826_MAGBIO, MBI04_g06997_MAGBIO, MBI04_g46760_MAGBIO, MBI07_g24765_MAGBIO, MBI13_g02372_MAGBIO, MBI17_g17507_MAGBIO, MBI16_g23843_MAGBIO, MBI07_g40342_MAGBIO, MBI06_g20959_MAGBIO, MBI06_g20298_MAGBIO, MBI01_g15489_MAGBIO, MBI04_g22949_MAGBIO, MBI14_g41393_MAGBIO,
MBI19_g07614_MAGBIO, MBI16_g07732_MAGBIO, MBI04_g34119_MAGBIO, MBI05_g20275_MAGBIO, MBI19_g06757_MAGBIO, MBI05_g00410_MAGBIO, MBI03_g30505_MAGBIO, MBI15_g26813_MAGBIO, MBI13_g00277_MAGBIO, MBI11_g32999_MAGBIO, MBI07_g16909_MAGBIO, MBI19_g43622_MAGBIO, MBI02_g18167_MAGBIO, MBI13_g36732_MAGBIO, MBI05_g40562_MAGBIO, MBI04_g38196_MAGBIO, MBI19_g11828_MAGBIO, MBI18_g09615_MAGBIO, MBI11_g11867_MAGBIO, MBI12_g17557_MAGBIO, MBI17_g01570_MAGBIO, MBI15_g33560_MAGBIO

A-to-I editing (1):
MBI16_g36049_MAGBIO

MapMan bin: RNA processing > organelle machinery > RNA modification
Identifier: 16.11.3
Parent bin: RNA processing > organelle machinery
Child terms with annotated genes: RNA processing > organelle machinery > RNA modification > tRNA modification (2); RNA processing > organelle machinery > RNA modification > C-to-U RNA editing (97); RNA processing > organelle machinery > RNA modification > A-to-I RNA editing (1)
